Ubiquinone biosynthesis in Mannheimia haemolytica M42548

Genome GCF_000376645.1 (Gammaproteobacteria); 7 of 9 orthologous groups present.

- UbiC, Chorismate lyase (COG3161; EC 4.1.3.40): MHH_RS16385 (WP_006248262.1, 161 aa)
- UbiA, 4-hydroxybenzoate polyprenyltransferase (COG0382; EC 2.5.1.39): MHH_RS25330 (WP_006248097.1, 291 aa)
- UbiD, 3-polyprenyl-4-hydroxybenzoate decarboxylase catalytic subunit (COG0043; EC 4.1.1.98): MHH_RS14205 (WP_006253757.1, 487 aa)
- UbiX, 3-polyprenyl-4-hydroxybenzoate decarboxylase partner subunit (COG0163; EC 2.5.1.129): MHH_RS24205 (WP_031192904.1, 187 aa)
- UbiH, 2-polyprenyl-6-methoxyphenol hydroxylase (COG0654; EC 1.14.13.240): MHH_RS17805 (WP_006250157.1, 393 aa), MHH_RS20345 (WP_006251194.1, 402 aa), MHH_RS27350 (WP_041447876.1, 394 aa)
- AarF, Probable protein kinase of UbiI (COG0661): MHH_RS14860 (WP_006249494.1, 545 aa)
- UbiG, 2-polyprenyl-6-hydroxyphenol methylase (COG2227; EC 2.1.1.222): MHH_RS19845 (WP_006249056.1, 251 aa), MHH_RS20140 (WP_006249117.1, 237 aa)
Not found in this genome: COQ7 (COG2941), COQ4 (COG5031)
